L-tryptophan degradation via pyruvate pathway in Plesiomonas shigelloides 302-73

Class: Amino-acid degradation. Proteins placed by automatic annotation (unreviewed entries).

Sub-pathway: indole and pyruvate from L-tryptophan
Step 1 of 1: tryptophanase (EC 4.1.99.1). Genes: tnaA (PLESHI_02612, R8AVL8)
  L-tryptophan + H2O = indole + pyruvate + NH4(+) [RHEA:19553]
